Lipopolysaccharide biosynthesis in Sphingobium amiense

Class: Bacterial outer membrane biogenesis. Proteins placed by automatic annotation (unreviewed entries).

Member: 3-deoxy-8-phosphooctulonate synthase (EC 2.5.1.55). Genes: kdsA (SAMIE_1026490, A0A494W7M6)
  D-arabinose 5-phosphate + phosphoenolpyruvate + H2O = 3-deoxy-alpha-D-manno-2-octulosonate-8-phosphate + phosphate [RHEA:14053]
